# C5-Branched dibasic acid metabolism - Grimontia hollisae
KEGG pathway gho00660
Organism: Grimontia hollisae (Prokaryotes > Bacteria > other Gammaproteobacteria > Grimontia)
Genes are placed on KEGG's reference pathway by orthology. The organism may not use every step.
Class: Metabolism > Carbohydrate metabolism

[Isoleucine biosynthesis, pyruvate => 2-oxobutanoate (module M00535, partly present)]
(1) Pyruvate => (R)-2-Methylmalate. Reaction R07399. No gene is listed for this step.
(2) (R)-2-Methylmalate <=> 2-Methylmaleate. (R)-2-Methylmalate <=> 2-Methylmaleate + H2O (R03896, EC 4.2.1.35). Catalysed by 3-isopropylmalate/(R)-2-methylmalate dehydratase large subunit: leuC (AL542_11735); 3-isopropylmalate/(R)-2-methylmalate dehydratase small subunit: leuD (AL542_11730).
(3) 2-Methylmaleate <=> D-erythro-3-Methylmalate. 2-Methylmaleate + H2O <=> D-erythro-3-Methylmalate (R03898, EC 4.2.1.35). Catalysed by 3-isopropylmalate/(R)-2-methylmalate dehydratase large subunit: leuC; 3-isopropylmalate/(R)-2-methylmalate dehydratase small subunit: leuD.
(4) D-erythro-3-Methylmalate <=> 2-Oxobutanoate. 2-Oxobutanoate + CO2 + NADH + H+ <=> D-erythro-3-Methylmalate + NAD+ (R00994, EC 1.1.1.85). Catalysed by 3-isopropylmalate dehydrogenase: leuB (AL542_11740).

[Further reactions]
- Pyruvate => (S)-2-Acetolactate. (S)-2-Acetolactate + CO2 <=> 2 Pyruvate (R00226, EC 2.2.1.6). Catalysed by acetolactate synthase I/II/III large subunit: AL542_09780, AL542_11775; acetolactate synthase I/III small subunit: AL542_11780; acetolactate synthase II small subunit: AL542_09775.
- Itaconate <=> Itaconyl-CoA. ATP + Itaconate + CoA <=> ADP + Orthophosphate + Itaconyl-CoA (R02404, EC 6.2.1.5). Catalysed by succinyl-CoA synthetase alpha subunit: AL542_04440; succinyl-CoA synthetase beta subunit: AL542_04445.
